Organism: Streptococcus symci. Proteins placed by automatic annotation (unreviewed entries).

Sub-pathway: IMP from 5-formamido-1-(5-phospho-D-ribosyl)imidazole-4-carboxamide
Step 1 of 1: IMP cyclohydrolase (EC 3.5.4.10); phosphoribosylaminoimidazolecarboxamide formyltransferase (EC 2.1.2.3). Genes: purH (FJN11_09620, A0A501P7Q2)
  IMP + H2O = 5-formamido-1-(5-phospho-D-ribosyl)imidazole-4-carboxamide [RHEA:18445]
  (6R)-10-formyltetrahydrofolate + 5-amino-1-(5-phospho-beta-D-ribosyl)imidazole-4-carboxamide = 5-formamido-1-(5-phospho-D-ribosyl)imidazole-4-carboxamide + (6S)-5,6,7,8-tetrahydrofolate [RHEA:22192]

Sub-pathway: N(1)-(5-phospho-D-ribosyl)glycinamide from 5-phospho-alpha-D-ribose 1-diphosphate
Step 1 of 2: amidophosphoribosyltransferase (EC 2.4.2.14). Genes: purF (FJN11_09600, A0A501P8I8)
  5-phospho-beta-D-ribosylamine + L-glutamate + diphosphate = 5-phospho-alpha-D-ribose 1-diphosphate + L-glutamine + H2O [RHEA:14905]
Step 2 of 2: phosphoribosylamine--glycine ligase (EC 6.3.4.13). Genes: purD (FJN11_09625, A0A501P7D0)
  5-phospho-beta-D-ribosylamine + glycine + ATP = N(1)-(5-phospho-beta-D-ribosyl)glycinamide + ADP + phosphate + H(+) [RHEA:17453]

Sub-pathway: N(2)-formyl-N(1)-(5-phospho-D-ribosyl)glycinamide from N(1)-(5-phospho-D-ribosyl)glycinamide (10-formyl THF route)
Step 1 of 1: phosphoribosylglycinamide formyltransferase 1 (EC 2.1.2.2). Genes: purN (FJN11_09610, A0A501P825)
  N(1)-(5-phospho-beta-D-ribosyl)glycinamide + (6R)-10-formyltetrahydrofolate = N(2)-formyl-N(1)-(5-phospho-beta-D-ribosyl)glycinamide + (6S)-5,6,7,8-tetrahydrofolate + H(+) [RHEA:15053]

Sub-pathway: 5-amino-1-(5-phospho-D-ribosyl)imidazole from N(2)-formyl-N(1)-(5-phospho-D-ribosyl)glycinamide
Step 2 of 2: phosphoribosylformylglycinamidine cyclo-ligase (EC 6.3.3.1). Genes: purM (FJN11_09605, A0A501P7F0)
  2-formamido-N(1)-(5-O-phospho-beta-D-ribosyl)acetamidine + ATP = 5-amino-1-(5-phospho-beta-D-ribosyl)imidazole + ADP + phosphate + H(+) [RHEA:23032]

Sub-pathway: 5-amino-1-(5-phospho-D-ribosyl)imidazole-4-carboxylate from 5-amino-1-(5-phospho-D-ribosyl)imidazole (N5-CAIR route)
Step 1 of 2: 5-(carboxyamino)imidazole ribonucleotide synthase (EC 6.3.4.18). Genes: purK (FJN11_09635, A0A501P7Y3)
  5-amino-1-(5-phospho-beta-D-ribosyl)imidazole + hydrogencarbonate + ATP = 5-carboxyamino-1-(5-phospho-D-ribosyl)imidazole + ADP + phosphate + 2 H(+) [RHEA:19317]
Step 2 of 2: 5-(carboxyamino)imidazole ribonucleotide mutase (EC 5.4.99.18). Genes: purE (FJN11_09630, A0A501P7D4)
  5-carboxyamino-1-(5-phospho-D-ribosyl)imidazole + H(+) = 5-amino-1-(5-phospho-D-ribosyl)imidazole-4-carboxylate [RHEA:13193]

Sub-pathway: 5-amino-1-(5-phospho-D-ribosyl)imidazole-4-carboxamide from 5-amino-1-(5-phospho-D-ribosyl)imidazole-4-carboxylate
Step 1 of 2: phosphoribosylaminoimidazolesuccinocarboxamide synthase (EC 6.3.2.6). Genes: purC (FJN11_09580, A0A501P810)
  5-amino-1-(5-phospho-D-ribosyl)imidazole-4-carboxylate + L-aspartate + ATP = (2S)-2-[5-amino-1-(5-phospho-beta-D-ribosyl)imidazole-4-carboxamido]succinate + ADP + phosphate + 2 H(+) [RHEA:22628]
Step 2 of 2: adenylosuccinate lyase (EC 4.3.2.2). Genes: purB (FJN11_09650, A0A501P7C5)
  (2S)-2-[5-amino-1-(5-phospho-beta-D-ribosyl)imidazole-4-carboxamido]succinate = 5-amino-1-(5-phospho-beta-D-ribosyl)imidazole-4-carboxamide + fumarate [RHEA:23920]
  N(6)-(1,2-dicarboxyethyl)-AMP = fumarate + AMP [RHEA:16853]

Pathway: IMP biosynthesis via de novo pathway (purine metabolism) in Streptococcus symci.
